Galactose metabolism in Agrobacterium bohemicum

Class: Carbohydrate metabolism. Proteins placed by automatic annotation (unreviewed entries).

Member: UDP-glucose 4-epimerase (EC 5.1.3.2). Genes: ATO67_15765 (A0A135NXU8)
  UDP-alpha-D-glucose = UDP-alpha-D-galactose [RHEA:22168]
